Vradi01g05790 targets
Vigna radiata, PlantRegMap

Method: promoter scan with the factor's binding motif, no further support

Genes with the motif in their promoter (270):
Vradi0007s00560 Vradi0007s00830 Vradi0007s01130 Vradi0043s00610 Vradi0073s00210 Vradi0073s00300 Vradi0073s00410 Vradi0086s00490 Vradi0100s00350 Vradi0108s00170 Vradi0122s00300 Vradi0129s00090 Vradi0131s00160 Vradi0134s00560 Vradi0153s00050 Vradi0158s00310 Vradi0158s00330 Vradi0158s00540 Vradi0169s00070 Vradi0170s00110 Vradi0171s00210 Vradi0176s00040 Vradi0180s00160 Vradi0194s00200 Vradi01g00550
Vradi01g02300 Vradi01g04810 Vradi01g06010 Vradi01g07890 Vradi01g08910 Vradi01g09310 Vradi01g09320 Vradi01g09970 Vradi01g10350 Vradi01g11030 Vradi01g11320 Vradi01g12630 Vradi01g12670 Vradi01g13950 Vradi01g14170 Vradi0222s00050 Vradi0235s00070 Vradi0239s00110 Vradi0246s00010 Vradi0246s00390 Vradi0253s00020 Vradi0267s00020 Vradi0285s00120 Vradi0296s00040 Vradi02g00090
Vradi02g00320 Vradi02g00580 Vradi02g01560 Vradi02g01860 Vradi02g03040 Vradi02g03420 Vradi02g03560 Vradi02g04450 Vradi02g04910 Vradi02g05550 Vradi02g05780 Vradi02g06100 Vradi02g06160 Vradi02g07860 Vradi02g08150 Vradi02g08910 Vradi02g09840 Vradi02g10000 Vradi02g11340 Vradi02g12790 Vradi02g13300 Vradi02g13530 Vradi02g13690 Vradi02g14060 Vradi02g14300
Vradi0315s00210 Vradi0347s00060 Vradi0347s00110 Vradi0380s00050 Vradi0384s00040 Vradi0387s00060 Vradi0389s00020 Vradi0394s00070 Vradi0398s00060 Vradi0399s00020 Vradi03g00170 Vradi03g00200 Vradi03g00460 Vradi03g01520 Vradi03g01720 Vradi03g01780 Vradi03g02460 Vradi03g02680 Vradi03g02880 Vradi03g02990 Vradi03g03550 Vradi03g03670 Vradi03g03750 Vradi03g05260 Vradi03g05620
Vradi03g07120 Vradi03g09080 Vradi03g09170 Vradi0408s00020 Vradi0413s00010 Vradi0498s00010 Vradi04g00900 Vradi04g01140 Vradi04g01480 Vradi04g01580 Vradi04g01920 Vradi04g02560 Vradi04g03970 Vradi04g04570 Vradi04g05360 Vradi04g06480 Vradi04g10010 Vradi04g10660 Vradi04g10800 Vradi0500s00020 Vradi0511s00010 Vradi05g01350 Vradi05g01460 Vradi05g01600 Vradi05g02260
Vradi05g02670 Vradi05g03350 Vradi05g03740 Vradi05g04700 Vradi05g05310 Vradi05g06300 Vradi05g06830 Vradi05g07280 Vradi05g08310 Vradi05g08440 Vradi05g09090 Vradi05g09720 Vradi05g10150 Vradi05g10380 Vradi05g10870 Vradi05g11400 Vradi05g12140 Vradi05g13080 Vradi05g14410 Vradi05g16440 Vradi05g17230 Vradi05g18350 Vradi05g19190 Vradi05g19610 Vradi05g20920
Vradi05g21560 Vradi05g23130 Vradi06g00300 Vradi06g01800 Vradi06g01890 Vradi06g02460 Vradi06g05200 Vradi06g07340 Vradi06g07700 Vradi06g07740 Vradi06g09490 Vradi06g10010 Vradi06g10440 Vradi06g10640 Vradi06g11760 Vradi06g11970 Vradi06g12370 Vradi06g14210 Vradi06g14790 Vradi06g15230 Vradi06g16850 Vradi06g16890 Vradi07g00010 Vradi07g01400 Vradi07g02730
Vradi07g02950 Vradi07g03180 Vradi07g03570 Vradi07g03720 Vradi07g05070 Vradi07g05920 Vradi07g06550 Vradi07g06750 Vradi07g06990 Vradi07g08110 Vradi07g08300 Vradi07g09470 Vradi07g09980 Vradi07g10350 Vradi07g13360 Vradi07g14030 Vradi07g14370 Vradi07g16340 Vradi07g16740 Vradi07g17690 Vradi07g18260 Vradi07g19900 Vradi07g21250 Vradi07g21420 Vradi07g23240
Vradi07g23680 Vradi07g24540 Vradi07g24740 Vradi07g26550 Vradi07g28130 Vradi07g28300 Vradi07g29240 Vradi08g00100 Vradi08g01010 Vradi08g01030 Vradi08g01340 Vradi08g01940 Vradi08g02100 Vradi08g02510 Vradi08g05050 Vradi08g07830 Vradi08g07850 Vradi08g08100 Vradi08g08820 Vradi08g09740 Vradi08g10470 Vradi08g10670 Vradi08g12480 Vradi08g12680 Vradi08g13080
Vradi08g13500 Vradi08g15020 Vradi08g15620 Vradi08g15920 Vradi08g18210 Vradi08g18240 Vradi08g21080 Vradi08g23400 Vradi0976s00010 Vradi09g00280 Vradi09g01160 Vradi09g03660 Vradi09g05130 Vradi09g06460 Vradi09g07180 Vradi09g08980 Vradi09g09150 Vradi09g09170 Vradi09g09910 Vradi10g02070 Vradi10g03760 Vradi10g03900 Vradi10g03990 Vradi10g04210 Vradi10g04430
Vradi10g06170 Vradi10g06350 Vradi10g09460 Vradi10g09590 Vradi10g11280 Vradi10g12360 Vradi10g12840 Vradi10g13100 Vradi11g01380 Vradi11g03680 Vradi11g04560 Vradi11g04680 Vradi11g05940 Vradi11g07080 Vradi11g08000 Vradi11g09000 Vradi11g09330 Vradi11g11360 Vradi11g11490 Vradi11g12610
